A KEGG organism pathway
Organism: Fulmarus glacialis (Northern fulmar) (Eukaryotes > Animals > Birds > other Neoaves)
Projected from a reference pathway through KEGG orthologs, so not all of it need apply to this organism.

## Interactions and regulation (reference wiring, genes placed by orthology)
  Key: -> activation, -| inhibition, => induced expression, =| repressed expression, --- binding, -+- dissociation, ..> indirect effect, -/- lost interaction, ... state change.
  PTCH1 -| SMO
  GPR161 -> 3',5'-Cyclic AMP
  3',5'-Cyclic AMP -> 104071103 [PKA]
  104071103 [PKA] --- CSNK1A1 group (CSNK1A1, CSNK1G2, CSNK1D, CSNK1E, 104078092 [CSNK1G], 104080635 [CSNK1G])
  104071103 [PKA] -> GLI1/GLI2/104076826 [GLI3] (phosphorylation)
  GLI1/GLI2/104076826 [GLI3] --- SUFU; KIF7
  HHATL -| HHAT
  IQCE --- the complex of EFCAB7 + EVC2/104076654 [EVC1]
  104069224 [KIF3A] -> GLI1/GLI2/104076826 [GLI3]
  PTCH1 --- BOC/CDON
  MGRN1 -| SMO
  MOSMO -| SMO
  EVC2/104076654 [EVC1] --- SMO
  SMO -| 104071103 [PKA]
  104079233 [ADRBK] --- CSNK1A1 group
  104079233 [ADRBK] -> SMO
  CSNK1A1 group -> SMO (phosphorylation)
  GLI1/GLI2/104076826 [GLI3] =| GLI1/GLI2/104076826 [GLI3]; PTCH1; HHIP; CCND1; BCL2
  CUL1 --- 104069585 [FBXW1_11]/104074872 [FBXW1_11]
  The complex of CUL1 + 104069585 [FBXW1_11]/104074872 [FBXW1_11] ubiquitinates GLI1/GLI2/104076826 [GLI3]
  SMURF2/SMURF1 ubiquitinates PTCH1
  The complex of CUL3 + SPOPL/SPOP ubiquitinates SUFU
  CUL3 --- SPOPL/SPOP
  The complex of SPOPL/SPOP + CUL3 ubiquitinates GLI1/GLI2/104076826 [GLI3]
  GLI1/GLI2/104076826 [GLI3] => GLI1/GLI2/104076826 [GLI3]; PTCH1; HHIP; CCND1; BCL2

## Genes
  PTCH1 (104084285): protein patched homolog 1 [K06225]
  SMO (104074658): smoothened homolog [K06226]
  GPR161 (104069726): G-protein coupled receptor 161 [K08439]
  104071103: cAMP-dependent protein kinase catalytic subunit beta [K04345; EC 2.7.11.11]
  CSNK1A1 (104081101): casein kinase I isoform alpha isoform X1 [K08957; EC 2.7.11.1]
  CSNK1G2 (104076781): casein kinase I isoform gamma-2 isoform X1 [K08958; EC 2.7.11.1]
  104078092: casein kinase I isoform gamma-2 [K08958; EC 2.7.11.1]
  104080635: casein kinase I isoform gamma-3 [K08958; EC 2.7.11.1]
  CSNK1D (104076691): casein kinase I isoform delta isoform X1 [K08959; EC 2.7.11.1]
  CSNK1E (104077322): casein kinase I isoform epsilon [K08960; EC 2.7.11.1]
  GLI1 (104075448): LOW QUALITY PROTEIN: zinc finger protein GLI1 [K16797]
  GLI2 (104075530): zinc finger protein GLI2 [K16798]
  104076826: LOW QUALITY PROTEIN: transcriptional activator GLI3-like [K06230]
  SUFU (104074806): suppressor of fused homolog [K06229]
  KIF7 (104080605): kinesin-like protein KIF7 [K18806]
  HHIP (104074563): hedgehog-interacting protein [K06231]
  CCND1 (104077968): G1/S-specific cyclin-D1 [K04503]
  BCL2 (104074711): apoptosis regulator Bcl-2 [K02161]
  CUL1 (104083690): cullin-1 [K03347]
  104069585: F-box/WD repeat-containing protein 11 [K03362]
  104074872: F-box/WD repeat-containing protein 1A [K03362]
  HHAT (104073398): protein-cysteine N-palmitoyltransferase HHAT [K24678; EC 2.3.1.-]
  HHATL (104084168): protein-cysteine N-palmitoyltransferase HHAT-like protein [K24679]
  DISP1 (104072808): protein dispatched homolog 1 [K24680]
  SCUBE2 (104079054): signal peptide, CUB and EGF-like domain-containing protein 2 [K24706]
  BOC (104073887): brother of CDO [K20020]
  CDON (104073924): cell adhesion molecule-related/down-regulated by oncogenes [K20033]
  MOSMO (104084013): uncharacterized protein C16orf52 homolog [K23663]
  MGRN1 (104076989): E3 ubiquitin-protein ligase MGRN1 [K10604; EC 2.3.2.27]
  SMURF2 (104076240): E3 ubiquitin-protein ligase SMURF2 [K04678; EC 2.3.2.26]
  SMURF1 (104081149): E3 ubiquitin-protein ligase SMURF1 [K04678; EC 2.3.2.26]
  104079233: beta-adrenergic receptor kinase 2 [K00910; EC 2.7.11.15]
  104076654: ellis-van Creveld syndrome protein-like [K19605]
  EVC2 (104076258): limbin [K19608]
  EFCAB7 (104081844): EF-hand calcium-binding domain-containing protein 7 [K23852]
  IQCE (104071999): IQ domain-containing protein E [K24677]
  104069224: kinesin-like protein KIF3A [K10394]
  CUL3 (104069581): cullin-3 [K03869]
  SPOPL (104071203): speckle-type POZ protein-like isoform X1 [K10523]
  SPOP (104075909): speckle-type POZ protein [K10523]

The pathway described above: Hedgehog signaling pathway - Fulmarus glacialis (Northern fulmar)
KEGG pathway fga04340
Class: Environmental Information Processing > Signal transduction
